# Cationic antimicrobial peptide (CAMP) resistance - Bradyrhizobium elkanii
KEGG pathway bel01503
Organism: Bradyrhizobium elkanii (Prokaryotes > Bacteria > Alphaproteobacteria > Bradyrhizobium)
The steps and any description are KEGG's general ones. This genome's genes are matched to them by orthology.
Class: Human Diseases > Drug resistance: antimicrobial

Interactions and regulation (reference wiring, genes placed by orthology):
BE61_40220 [prtC] inhibits LL-37.
acrA group (acrA, BE61_10260 [acrA], BE61_71100 [acrA], BE61_82370 [acrA]) binds ragC group (ragC, acrB, BE61_04630 [acrB], BE61_10270 [acrB], BE61_12920 [acrB], BE61_82380 [acrB]).
The complex of acrA group + ragC group binds BE61_55840 [tolC]/BE61_69900 [tolC].
BE61_54320 [lpxA] activates KDO2-lipid A.

Genes:
BE61_40220: protease [K01406; EC 3.4.24.40]
BE61_06550: N-acetylmuramoyl-L-alanine amidase [K01448; EC 3.5.1.28]
BE61_59720: N-acetylmuramoyl-L-alanine amidase precursor [K01448; EC 3.5.1.28]
BE61_36880: serine protease DO-like precursor [K04771; EC 3.4.21.107]
BE61_39160: serine protease DO-like precursor [K04771; EC 3.4.21.107]
dop (BE61_60180): serine protease DO-like protease [K04771; EC 3.4.21.107]
BE61_68640: serine protease DO-like precursor [K04771; EC 3.4.21.107]
BE61_76370: serine protease [K04771; EC 3.4.21.107]
BE61_10260: RND family efflux transporter, MFP subunit [K03585]
BE61_71100: hypothetical protein [K03585]
BE61_82370: hypothetical protein [K03585]
acrA (BE61_86480): RND multidrug efflux membrane permease [K03585]
BE61_04630: cation/multidrug efflux pump [K18138]
BE61_10270: AcrB/AcrD/AcrF family protein [K18138]
BE61_12920: AcrB/AcrD/AcrF family protein [K18138]
ragC (BE61_71110): cation efflux protein [K18138]
BE61_82380: AcrB/AcrD/AcrF family cation efflux protein [K18138]
acrB (BE61_86470): acriflavine resistance protein B [K18138]
BE61_55840: TolC family type I secretion outer membrane protein [K12340]
BE61_69900: TolC family type I secretion outer membrane protein [K12340]
BE61_54320: acyl-[acyl-carrier-protein]--UDP-N-acetylglucosamine O-acyltransferase [K00677; EC 2.3.1.129]
